poly-hydroxy fatty acids biosynthesis

Organism: Nelumbo nucifera
Source: SacredlotusCyc enzyme list, placed on PMN pathways by enzyme name (computationally predicted pathway/genome database)

Reaction steps:
1. α-linolenate + NADPH + dioxygen + H+ => (9Z,12Z)-15,16-epoxyoctadeca-9,12-dienoate + NADP+ + H2O (EC 1.14.13; RXN-12139)
   enzyme: linolenate epoxidase, encoded by LOC104610882, LOC104611544, LOC104611549, LOC104612469, LOC104590872, LOC104603900, LOC104596635, LOC104591307
2. (9Z,12Z)-15,16-epoxyoctadeca-9,12-dienoate + H2O => (9Z,12Z)-15,16-dihydroxyoctadeca-9,12-dienoate (EC 3.3.2.10; RXN-12140)
   no enzyme is linked to this step in the database
3. α-linolenate + dioxygen + NADPH + H+ => (12Z,15Z)-9,10-epoxyoctadeca-12,15-dienoate + NADP+ + H2O (EC 1.14.13; RXN-12137)
   enzyme: linolenate epoxidase, encoded by LOC104610882, LOC104611544, LOC104611549, LOC104612469, LOC104590872, LOC104603900, LOC104596635, LOC104591307
4. (12Z,15Z)-9,10-epoxyoctadeca-12,15-dienoate + H2O => (12Z,15Z)-9,10-dihydroxyoctadeca-12,15-dienoate (EC 3.3.2.10; RXN-12141)
   no enzyme is linked to this step in the database
5. α-linolenate + dioxygen + NADPH + H+ => (9Z,15Z)-12,13-epoxy-octadeca-9,15-dienoate + NADP+ + H2O (EC 1.14.13; RXN-12138)
   enzyme: linolenate epoxidase, encoded by LOC104610882, LOC104611544, LOC104611549, LOC104612469, LOC104590872, LOC104603900, LOC104596635, LOC104591307
6. (9Z,15Z)-12,13-epoxy-octadeca-9,15-dienoate + H2O => (9Z,15Z)-12,13-dihydroxyoctadeca-9,15-dienoate (EC 3.3.2.10; RXN-12142)
   no enzyme is linked to this step in the database
7. a [glycerolipid]-linoleate + 2 ferrocytochrome b5 + dioxygen + 2 H+ => a [glycerolipid]-vernolate + 2 ferricytochrome b5 + H2O (EC 1.14.18; RXN-9703)
   enzyme: linoleate 12-epoxygenase, encoded by LOC104610882, LOC104611544, LOC104611549, LOC104612469, LOC104590872, LOC104603900, LOC104596635, LOC104591307
8. vernolate + NADPH + dioxygen + H+ => 9,10-12,13-diepoxyoctadecanoate + NADP+ + H2O (EC 1.14.13; RXN-12136)
   enzyme: vernolate expoxidase, encoded by LOC104610882, LOC104611544, LOC104611549, LOC104612469, LOC104590872, LOC104603900, LOC104596635, LOC104591307
9. vernolate + H2O => (9Z)-12,13-dihydroxyoctadeca-9-enoate (EC 3.3.2.10; RXN-12134)
   no enzyme is linked to this step in the database
10. (9Z)-12,13-dihydroxyoctadeca-9-enoate + dioxygen + NADPH + H+ => (9Z)-12,13,17-trihydroxyoctadeca-9-enoate + NADP+ + H2O (EC 1.14.13; RXN-12135)
   no enzyme is linked to this step in the database
11. oleate + NADPH + dioxygen + H+ => 9,10-epoxystearate + NADP+ + H2O (EC 1.14.13; RXN-12143)
   enzyme: oleate epoxidase, encoded by LOC104610882, LOC104611544, LOC104611549, LOC104612469, LOC104590872, LOC104603900, LOC104596635, LOC104591307

Genes (8): LOC104610882, LOC104611544, LOC104611549, LOC104612469, LOC104590872, LOC104603900, LOC104596635, LOC104591307

Identifier: PWY-6710
Synonyms: free fatty acid epoxidation via a P450
Pathway class: Hydroxylated Fatty Acid Biosynthesis
Linked pathways: 9,10-epoxystearate -> cutin biosynthesis
Evidence in the reference record: experimental
References: PMID 19120447

Summary (from the reference record of this pathway):
An Arabidopsis cytochrome P450, CYP77A4, was shown to catalyze expoxidation of free fatty acids, the first one of its kind characterized in plants [PMID 19120447]. The epoxides can be further metabolized by epoxide hydrolases and fatty acid hydroxylases to diols and poly-hydroxy fatty acids. Some of the derived metabolites are cutin monomers, i.e. 18-hydroxy-9,10-epoxystearate (see cutin biosynthesis), some others have antifungal properties possibly involved in plant defense, i.e. 12,13,17-trihydroxyoctadeca-9-enoate.
